MapMan bin: Polyamine metabolism > polyamine conjugation > spermidine hydroxycinnamoyl transferase
Species: Fragaria vesca
Database: MapMan bin assignment (PLAZA 5.0)
Identifier: 8.4.2
Parent bin: Polyamine metabolism > polyamine conjugation

Genes assigned to this bin (1):
- FvH4_5g22390
